# PH01000812G0550 targets

Organism: Phyllostachys heterocycla
Source: PlantRegMap
Method: promoter scan with the factor's binding motif, no further support

Genes with the motif in their promoter (352):
PH01001512G0140, PH01000935G0760, PH01001309G0230, PH01000266G0160, PH01001141G0100, PH01000851G0310, PH01000444G0430, PH01002828G0160, PH01000232G0210, PH01000846G0160, PH01000425G0450, PH01005851G0010, PH01001846G0070, PH01000150G0920, PH01002614G0060, PH01008625G0020, PH01003096G0100, PH01003146G0200, PH01002036G0260, PH01000818G0300, PH01000891G0430, PH01000949G0430, PH01000015G1970, PH01000648G0220, PH01001055G0540,
PH01003451G0240, PH01000483G0080, PH01000060G1700, PH01000020G1390, PH01000332G0320, PH01000018G1460, PH01002131G0150, PH01001465G0440, PH01001933G0030, PH01001428G0330, PH01003893G0010, PH01000113G0180, PH01000144G0280, PH01001843G0290, PH01000117G0090, PH01000144G0260, PH01000505G0440, PH01002981G0210, PH01005647G0060, PH01000648G0550, PH01001378G0060, PH01001050G0570, PH01000271G0130, PH01000662G0580, PH01000000G2790,
PH01000004G4460, PH01000279G0640, PH01000270G0670, PH01005129G0070, PH01004979G0080, PH01000658G0070, PH01000820G0540, PH01000439G0480, PH01002116G0120, PH01000834G0450, PH01007670G0010, PH01000066G1050, PH01000148G0280, PH01002779G0140, PH01004022G0150, PH01000780G0500, PH01002796G0150, PH01004818G0100, PH01000553G0300, PH01001962G0270, PH01000879G0010, PH01000308G1050, PH01002188G0320, PH01000590G0720, PH01000001G2930,
PH01001111G0180, PH01002691G0060, PH01002379G0050, PH01000005G3500, PH01004186G0030, PH01001695G0020, PH01000240G0310, PH01000067G0410, PH01001260G0090, PH01001006G0310, PH01002650G0290, PH01000309G1240, PH01002730G0170, PH01000714G0020, PH01003729G0080, PH01003461G0180, PH01004532G0010, PH01003063G0270, PH01002230G0220, PH01001022G0480, PH01004591G0080, PH01003734G0070, PH01004032G0030, PH01000237G1020, PH01000604G0690,
PH01004437G0040, PH01000623G0620, PH01000186G1270, PH01003446G0050, PH01000779G0540, PH01001214G0520, PH01000048G0660, PH01002055G0240, PH01004390G0110, PH01001060G0220, PH01000144G1350, PH01003155G0250, PH01000366G0740, PH01000371G0350, PH01001201G0540, PH01001109G0060, PH01001647G0300, PH01000173G0010, PH01000502G0260, PH01000721G0380, PH01000855G0270, PH01001792G0180, PH01000788G0210, PH01002888G0210, PH01000302G0080,
PH01000914G0240, PH01001102G0540, PH01001939G0210, PH01000002G0360, PH01000042G1920, PH01000033G2310, PH01000178G1160, PH01000140G0770, PH01000082G0760, PH01001431G0220, PH01000847G0150, PH01001267G0120, PH01001120G0120, PH01000078G1660, PH01000316G0870, PH01004197G0140, PH01001143G0430, PH01000458G0420, PH01004160G0100, PH01000026G1450, PH01000106G0840, PH01000949G0420, PH01000882G0420, PH01000058G2050, PH01000825G0270,
PH01001251G0540, PH01000111G0650, PH01003431G0100, PH01006211G0020, PH01003480G0150, PH01000157G1300, PH01000020G2160, PH01004224G0030, PH01005665G0070, PH01000995G0080, PH01000901G0580, PH01000674G0630, PH01000005G3600, PH01000415G0800, PH01002044G0330, PH01000084G0850, PH01001710G0170, PH01002416G0140, PH01002550G0120, PH01001602G0160, PH01001154G0060, PH01000021G1110, PH01001989G0010, PH01001031G0080, PH01003451G0250,
PH01000397G0840, PH01000114G1150, PH01000639G0510, PH01000040G0610, PH01001170G0370, PH01001425G0120, PH01001463G0090, PH01001737G0470, PH01000648G0190, PH01000566G0510, PH01002685G0120, PH01000339G0150, PH01000955G0110, PH01000361G0970, PH01000842G0630, PH01001812G0260, PH01001978G0220, PH01000605G0360, PH01000080G0600, PH01004430G0040, PH01000227G0640, PH01000481G0910, PH01000598G0540, PH01000412G0150, PH01000636G0110,
PH01000281G0900, PH01001235G0240, PH01005581G0070, PH01000057G0860, PH01000122G1060, PH01000040G0690, PH01001786G0050, PH01000333G1160, PH01001571G0290, PH01001001G0620, PH01004541G0060, PH01000260G0630, PH01003365G0100, PH01001716G0180, PH01000038G2120, PH01000030G0210, PH01000050G1460, PH01000651G0690, PH01000736G0320, PH01000093G1880, PH01000932G0150, PH01001127G0020, PH01000778G0220, PH01002764G0100, PH01000071G1670,
PH01001508G0060, PH01002816G0020, PH01003095G0090, PH01001100G0250, PH01000449G0750, PH01000384G0510, PH01001090G0120, PH01000569G0350, PH01000194G0620, PH01000209G0210, PH01001050G0170, PH01002854G0250, PH01000223G1250, PH01000767G0370, PH01002041G0260, PH01000919G0460, PH01003179G0070, PH01000237G0490, PH01001088G0350, PH01000133G0010, PH01001597G0370, PH01001593G0470, PH01000946G0240, PH01003937G0060, PH01006313G0040,
PH01000913G0140, PH01001155G0250, PH01002782G0030, PH01000260G0590, PH01000627G0080, PH01000571G0120, PH01000891G0520, PH01000439G0630, PH01000332G0940, PH01000708G0760, PH01001233G0460, PH01000192G0010, PH01000046G1180, PH01000134G0230, PH01001958G0010, PH01000084G0760, PH01002865G0070, PH01000852G0210, PH01001812G0090, PH01004024G0030, PH01000511G0330, PH01005225G0070, PH01000665G0440, PH01000693G0340, PH01000817G0630,
PH01001030G0130, PH01000009G2920, PH01003930G0050, PH01001158G0600, PH01001003G0360, PH01000000G0560, PH01000578G0480, PH01004950G0010, PH01001533G0020, PH01005245G0090, PH01002859G0100, PH01000390G0530, PH01000156G0690, PH01001554G0080, PH01001110G0300, PH01000898G0600, PH01000716G0350, PH01000632G0390, PH01001639G0350, PH01000483G0330, PH01000095G0610, PH01000118G0760, PH01001326G0430, PH01001200G0450, PH01000596G0240,
PH01000017G0910, PH01001770G0180, PH01001832G0040, PH01000469G0530, PH01003198G0050, PH01000098G1880, PH01000413G0760, PH01003605G0020, PH01000810G0690, PH01000065G0260, PH01000003G3800, PH01000515G0490, PH01004295G0010, PH01001138G0210, PH01000286G0540, PH01000065G1920, PH01002161G0290, PH01003073G0070, PH01000035G1780, PH01000279G0930, PH01001876G0330, PH01000623G0610, PH01001615G0130, PH01003930G0020, PH01000015G2130,
PH01000503G0330, PH01000603G0300, PH01000313G1050, PH01001876G0380, PH01000713G0320, PH01001577G0230, PH01159726G0010, PH01000080G0350, PH01000701G0830, PH01000002G0720, PH01001439G0140, PH01000265G0970, PH01003136G0020, PH01000852G0350, PH01000698G0440, PH01002189G0030, PH01000873G0130, PH01000056G0490, PH01000353G0440, PH01002913G0200, PH01000170G0340, PH01000015G2160, PH01000103G0060, PH01004010G0010, PH01000194G0980,
PH01000271G0200, PH01001480G0360
